myo-inositol biosynthesis in Minicystis rosea
Subsystem of Minicystis-rosea (paromita98/RECONSTRUCTION-OF-GENOME-SCALE-METABOLIC-MODEL), a genome-scale metabolic model of Minicystis rosea. It holds 10 reactions and 2 genes.

- H2O + Inositol 1-phosphate → Phosphate + L-Inositol in the cytosol. 1D-myo-Inositol 1-phosphate phosphohydrolase (EC 3.1.3.25), no gene assigned.
- H2O + Inositol 4-phosphate → Phosphate + L-Inositol in the cytosol. 1D-myo-Inositol 4-phosphate phosphohydrolase (EC 3.1.3.25), no gene assigned.
- D-glucose-6-phosphate ⇌ Inositol 3-phosphate in the cytosol. 1D-myo-inositol-3-phosphate lyase (isomerizing) (EC 5.5.1.4), encoded by NZ_CP016211_1_11679143_11680312 or NZ_CP016211_1_931383_930208.
- H2O + Inositol 3-phosphate → Phosphate + L-Inositol in the cytosol. 1D-myo-Inositol 3-phosphate phosphohydrolase (EC 3.1.3.25), no gene assigned.
- 6-O-phosphonato-alpha-D-glucopyranose ⇌ Inositol 3-phosphate in the cytosol. 1D-myo-inositol-3-phosphate lyase (isomerizing) (EC 5.5.1.4), encoded by NZ_CP016211_1_11679143_11680312 or NZ_CP016211_1_931383_930208.
- beta-D-Glucose 6-phosphate ⇌ Inositol 3-phosphate in the cytosol. 1D-myo-inositol-3-phosphate lyase (isomerizing) (EC 5.5.1.4), encoded by NZ_CP016211_1_11679143_11680312 or NZ_CP016211_1_931383_930208.
- H2O + myo-Inositol phosphate → Phosphate + L-Inositol in the cytosol. myo-inositol-phosphate phosphohydrolase (EC 3.1.3.25), no gene assigned.
- H2O + L-myo-Inositol 5-phosphate → H+ + Phosphate + L-Inositol in the cytosol. RXN-10953 (EC 3.1.3.25), no gene assigned.
- H2O + (1R,2R,3R,4R,5R,6S)-2,3,4,5,6-pentahydroxycyclohexyl phosphate → Phosphate + L-Inositol in the cytosol. RXN-10949 (EC 3.1.3.25), no gene assigned.
- H2O + D-glucose-6-phosphate → Phosphate + L-Inositol in the cytosol. myo-Inositol Synthesis (EC 5.5.1.4), encoded by NZ_CP016211_1_11679143_11680312 or NZ_CP016211_1_931383_930208.

Genes: NZ_CP016211_1_11679143_11680312, NZ_CP016211_1_931383_930208